Organism: Centropus unirufus. Proteins placed by automatic annotation (unreviewed entries).

Sub-pathway: 7,8-dihydroneopterin triphosphate from GTP
Step 1 of 1: GTP cyclohydrolase I (EC 3.5.4.16). Genes: Gch1 (CENUNI_R05828, A0A7K5A9H9)
  GTP + H2O = 7,8-dihydroneopterin 3'-triphosphate + formate + H(+) [RHEA:17473]

Pathway: 7,8-dihydroneopterin triphosphate biosynthesis (cofactor biosynthesis) in Centropus unirufus.
